# Fatty acid elongation - Podospora bellae-mahoneyi
KEGG pathway pbel00062
Organism: Podospora bellae-mahoneyi (Eukaryotes > Fungi > Ascomycetes > Sordariomycetes)
Projected from a reference pathway through KEGG orthologs, so not all of it need apply to this organism.
Only part of this genome's gene assignments is listed here.
Class: Metabolism > Lipid metabolism

## Reactions
  (3S)-3-Hydroxyacyl-CoA <=> trans-2,3-Dehydroacyl-CoA. (3S)-3-Hydroxyacyl-CoA <=> trans-2,3-Dehydroacyl-CoA + H2O (R02685, EC 4.2.1.17). Catalysed by enoyl-CoA hydratase: QC761_0047810, QC761_710210.
  trans-2,3-Dehydroacyl-CoA => Acyl-CoA. Acyl-CoA + NADP+ <=> trans-2,3-Dehydroacyl-CoA + NADPH + H+ (R07162, EC 1.3.1.38). Catalysed by mitochondrial enoyl-[acyl-carrier protein] reductase / trans-2-enoyl-CoA reductase: ETR1 (QC761_120040).
  (S)-Hydroxyhexanoyl-CoA <=> trans-Hex-2-enoyl-CoA. (S)-Hydroxyhexanoyl-CoA <=> trans-Hex-2-enoyl-CoA + H2O (R04749, EC 4.2.1.17). Catalysed by enoyl-CoA hydratase: QC761_0047810, QC761_710210.
  trans-Hex-2-enoyl-CoA => Hexanoyl-CoA. trans-Hex-2-enoyl-CoA + NADPH + H+ <=> Hexanoyl-CoA + NADP+ (R06985, EC 1.3.1.38). Catalysed by mitochondrial enoyl-[acyl-carrier protein] reductase / trans-2-enoyl-CoA reductase: ETR1.
  (S)-3-Hydroxyoctanoyl-CoA <=> trans-Oct-2-enoyl-CoA. (S)-3-Hydroxyoctanoyl-CoA <=> trans-Oct-2-enoyl-CoA + H2O (R04746, EC 4.2.1.17). Catalysed by enoyl-CoA hydratase: QC761_0047810, QC761_710210.
  trans-Oct-2-enoyl-CoA => Octanoyl-CoA. Octanoyl-CoA + NADP+ <=> trans-Oct-2-enoyl-CoA + NADPH + H+ (R03776, EC 1.3.1.38). Catalysed by mitochondrial enoyl-[acyl-carrier protein] reductase / trans-2-enoyl-CoA reductase: ETR1.
  (S)-Hydroxydecanoyl-CoA <=> trans-Dec-2-enoyl-CoA. (S)-Hydroxydecanoyl-CoA <=> trans-Dec-2-enoyl-CoA + H2O (R04744, EC 4.2.1.17). Catalysed by enoyl-CoA hydratase: QC761_0047810, QC761_710210.
  trans-Dec-2-enoyl-CoA => Decanoyl-CoA. Decanoyl-CoA + NADP+ <=> trans-Dec-2-enoyl-CoA + NADPH + H+ (R04753, EC 1.3.1.38). Catalysed by mitochondrial enoyl-[acyl-carrier protein] reductase / trans-2-enoyl-CoA reductase: ETR1.
  (S)-3-Hydroxydodecanoyl-CoA <=> 2-trans-Dodecenoyl-CoA. (S)-3-Hydroxydodecanoyl-CoA <=> 2-trans-Dodecenoyl-CoA + H2O (R04170, EC 4.2.1.17). Catalysed by enoyl-CoA hydratase: QC761_0047810, QC761_710210.
  2-trans-Dodecenoyl-CoA => Lauroyl-CoA. Lauroyl-CoA + NADP+ <=> 2-trans-Dodecenoyl-CoA + NADPH + H+ (R03856, EC 1.3.1.38). Catalysed by mitochondrial enoyl-[acyl-carrier protein] reductase / trans-2-enoyl-CoA reductase: ETR1.
  (S)-3-Hydroxytetradecanoyl-CoA <=> trans-Tetradec-2-enoyl-CoA. (S)-3-Hydroxytetradecanoyl-CoA <=> trans-Tetradec-2-enoyl-CoA + H2O (R04740, EC 4.2.1.17). Catalysed by enoyl-CoA hydratase: QC761_0047810, QC761_710210.
  trans-Tetradec-2-enoyl-CoA => Tetradecanoyl-CoA. Tetradecanoyl-CoA + NADP+ <=> trans-Tetradec-2-enoyl-CoA + NADPH + H+ (R03989, EC 1.3.1.38). Catalysed by mitochondrial enoyl-[acyl-carrier protein] reductase / trans-2-enoyl-CoA reductase: ETR1.
  (S)-3-Hydroxyhexadecanoyl-CoA <=> trans-Hexadec-2-enoyl-CoA. (S)-3-Hydroxyhexadecanoyl-CoA <=> trans-Hexadec-2-enoyl-CoA + H2O (R04738, EC 4.2.1.17). Catalysed by enoyl-CoA hydratase: QC761_0047810, QC761_710210.
  trans-Hexadec-2-enoyl-CoA => Palmitoyl-CoA. Palmitoyl-CoA + NADP+ <=> trans-Hexadec-2-enoyl-CoA + NADPH + H+ (R01278, EC 1.3.1.38). Catalysed by mitochondrial enoyl-[acyl-carrier protein] reductase / trans-2-enoyl-CoA reductase: ETR1.
  Palmitoyl-CoA => Hexadecanoic acid. Palmitoyl-CoA + H2O <=> CoA + Hexadecanoic acid (R01274, EC 3.1.2.22). Catalysed by palmitoyl-protein thioesterase: QC761_000050.
  Malonyl-CoA + Very-long-chain acyl-CoA => Very-long-chain 3-oxoacyl-CoA. Very-long-chain acyl-CoA + Malonyl-CoA <=> Very-long-chain 3-oxoacyl-CoA + CO2 + CoA (R10825, EC 2.3.1.199). Catalysed by fatty acid elongase 3: ELO2 (QC761_211530).
  Very-long-chain 3-oxoacyl-CoA => Very-long-chain (3R)-3-hydroxyacyl-CoA. Very-long-chain (3R)-3-hydroxyacyl-CoA + NADP+ <=> Very-long-chain 3-oxoacyl-CoA + NADPH + H+ (R10826, EC 1.1.1.330). Catalysed by 17beta-estradiol 17-dehydrogenase / very-long-chain 3-oxoacyl-CoA reductase: QC761_606580.
  Very-long-chain (3R)-3-hydroxyacyl-CoA => Very-long-chain trans-2,3-dehydroacyl-CoA. Very-long-chain (3R)-3-hydroxyacyl-CoA <=> Very-long-chain trans-2,3-dehydroacyl-CoA + H2O (R10827, EC 4.2.1.134). Catalysed by very-long-chain (3R)-3-hydroxyacyl-CoA dehydratase: QC761_707470.
  Very-long-chain trans-2,3-dehydroacyl-CoA => Long-chain acyl-CoA. Very-long-chain acyl-CoA + NADP+ <=> Very-long-chain trans-2,3-dehydroacyl-CoA + NADPH + H+ (R10828, EC 1.3.1.93). Catalysed by very-long-chain enoyl-CoA reductase: TSC13 (QC761_305850).

## Modules complete in this genome
  Fatty acid elongation in endoplasmic reticulum (M00415)
